Pathway: Arginine biosynthesis - Vescimonas coprocola
KEGG pathway vcop00220
Organism: Vescimonas coprocola (Prokaryotes > Bacteria > Clostridia > Vescimonas)
Projected from a reference pathway through KEGG orthologs, so not all of it need apply to this organism.
Class: Metabolism > Amino acid metabolism

## Reactions
- N-(L-Arginino)succinate => L-Arginine + Fumarate. N-(L-Arginino)succinate <=> Fumarate + L-Arginine (R01086, EC 4.3.2.1). Catalysed by argininosuccinate lyase: MM50RIKEN_24370.
- Ammonia => L-Glutamine. ATP + L-Glutamate + Ammonia <=> ADP + Orthophosphate + L-Glutamine (R00253, EC 6.3.1.2). Catalysed by glutamine synthetase: MM50RIKEN_09530.
- Ammonia <=> Carbamoyl phosphate. ATP + Ammonia + HCO3- <=> ADP + Carbamoyl phosphate + H2O (R00150, EC 2.7.2.2). Catalysed by carbamate kinase: yqeA (MM50RIKEN_11570).
- L-Glutamate <=> Ammonia. L-Glutamate + NADP+ + H2O <=> 2-Oxoglutarate + Ammonia + NADPH + H+ (R00248, EC 1.4.1.4). Catalysed by glutamate dehydrogenase (NADP+): gdhA (MM50RIKEN_23440), gdh (MM50RIKEN_09480).
- 2-Oxoglutarate => L-Glutamate. L-Aspartate + 2-Oxoglutarate <=> Oxaloacetate + L-Glutamate (R00355, EC 2.6.1.1). Catalysed by aspartate aminotransferase: aspB_2 (MM50RIKEN_20870); aspartate aminotransferase: MM50RIKEN_11090.
